EMBL GEMs Salinicoccus albus DSM 19776 YIM Y21: Central Metabolism
Organism: Salinicoccus albus DSM 19776 YIM Y21
3 reactions and 4 genes.
The model file names no subsystems; reactions are grouped by the subsystem or pathway that their identifiers have in BiGG, VMH, KEGG or MetaCyc, so a group may be only a fragment of its pathway.

1. Isobutyryl-CoA mutase, EC 5.4.99.13
   Butanoyl-CoA <=> Isobutyryl-CoA  (cytosol)

2. Inositol 2-dehydrogenase, EC 1.1.1.18
   Myo-Inositol + NAD+ => H+ + NADH + 2-Inosose  (cytosol)
   Genes: WP_020007311.1

3. 3-oxoacid CoA-transferase (Succinyl-CoA: acetoacetate), EC 2.8.3.5
   Acetoacetate + Succinyl-CoA => Acetoacetyl-CoA + Succinate  (cytosol)
   Genes: WP_020006248.1 or WP_020007703.1 or (WP_020007702.1 and WP_020007703.1)